# Chromatin organisation > nucleosome remodeling > INO80 chromatin remodeling complex > component ARP8

Organism: Aquilegia oxysepala
Source: MapMan bin assignment (PLAZA 5.0)

Genes assigned to this bin (1):
- Aqoxy4G02260

Identifier: 12.4.3.3
Parent bin: Chromatin organisation > nucleosome remodeling > INO80 chromatin remodeling complex
